Organism: Musa balbisiana
Source: MbalbisianaCyc enzyme list, placed on PMN pathways by enzyme name (computationally predicted pathway/genome database)

Steps:
1. a [glycerolipid]-linoleate + 2 reduced ferredoxin [iron-sulfur] cluster + dioxygen + 2 H+ => a [glycerolipid]-α-linolenate + 2 oxidized ferredoxin [iron-sulfur] cluster + 2 H2O (EC 1.14.19.35)
   enzyme: linolenoyl-lipid 15-desaturase, encoded by ITC1587_BCHR10_G29047, ITC1587_BCHR5_G14753, ITC1587_BCHR11_G34223, ITC1587_BCHR8_G23884, ITC1587_BCHR5_G12928
2. a [glycerolipid]-linoleate + 2 ferrocytochrome b5 + dioxygen + 2 H+ => a [glycerolipid]-α-linolenate + 2 ferricytochrome b5 + 2 H2O (EC 1.14.19.25)
   enzyme: linolenoyl-lipid 15-desaturase, encoded by ITC1587_BCHR10_G29047, ITC1587_BCHR5_G14753, ITC1587_BCHR11_G34223, ITC1587_BCHR8_G23884, ITC1587_BCHR5_G12928

Genes (5): ITC1587_BCHR10_G29047, ITC1587_BCHR5_G14753, ITC1587_BCHR11_G34223, ITC1587_BCHR8_G23884, ITC1587_BCHR5_G12928

This is the pathway α-linolenate biosynthesis I (plants and red algae)

Identifier: PWY-5997
Pathway class: α-Linolenate Biosynthesis
Linked pathways: a [glycerolipid]-α-linolenate -> arachidonate biosynthesis I (6-desaturase, lower eukaryotes)
Evidence in the reference record: computational

Summary (from the reference record of this pathway):
General Background α-linolenate (often refferred to as simply linolenate) is a polyunsaturated fatty acid (18:3) that is an important constituent of plant membranes. It is also known as an ω-3 fatty acid, referring to the position of the first double bond from the methyl end of the fatty acid. Seed oils are the richest sources of α-linolenate, especially those of rapeseed (canola), soybeans, walnuts, flaxseed (Linseed), perilla, chia and hemp. It is also common in the lipids that are found in thylakoid membranes in the green leaves of broadleaf plants, and in cyanobacteria and alga [PMID 4621688, 414660]. α-linolenate is an essential fatty acid for animals, and is considered an essential dietary requirement for all mammals. About This Pathway In all plant tissues, the major glycerolipids are first synthesized using only palmityl (16:0) and oleoyl (18:1) acyl groups, the products of the plastidic saturated fatty acid synthesis (see palmitate biosynthesis II (bacteria and plants), stearate biosynthesis II (plants) and oleate biosynthesis I (plants)). Subsequent desaturation of the fatty acids to the highly unsaturated forms typical of the membranes of plant cells is carried while they are already attached to lipids. Most of the oleoyl-[acp] is released from the [acp]-moiety and exported from the plastid to the endoplasmic reticulum (ER), and is converted to oleoyl-CoA in the process by the plastidic acyl-CoA synthetase. The oleoyl-CoA is incorporated into lipids, forming a 1,2-diacyl-sn-glycerol-3-phosphate, a diacylglycerol, and a phosphatidylcholine. Further desaturation of the oleoyl groups to linoleoyl groups in the ER occurrs while incorporated into lipids. The first step, which produces a lipid linoleoyl group, is catalyzed by the fatty acyl Δ15 desaturase (endoplasmic reticulum), encoded by the FAD2 gene. The second step, which produces a lipid α-linolenoyl group, is catalyzed by the FAD3-encoded fatty acyl Δ15 desaturase (endoplasmic reticulum). A smaller portion of the oleoyl-[acp] molecules can be incorporated into a 1,2-diacyl-sn-glycerol-3-phosphate and a diacylglycerol within the chloroplast. In this case, the desaturation to a lipid linoleoyl group occurs by a plastidic desaturase, which is encoded by the FAD6 gene, and further desaturation into a lipid α-linolenoyl group is catalyzed by two plastidic desaturases, encoded by the FAD7 and FAD8 genes [PMID 12232435, 11814526].
